One subsystem of EMBL GEMs Rhodopseudomonas palustris JSC 3b, a genome-scale metabolic model of Rhodopseudomonas palustris JSC 3b: 3 reactions and 4 genes.
The model file names no subsystems; reactions are grouped by the subsystem or pathway that their identifiers have in BiGG, VMH, KEGG or MetaCyc, so a group may be only a fragment of its pathway.

1. HSDx, EC 1.1.1.3
   L-Homoserine + NAD+ <=> L-Aspartate 4-semialdehyde + H+ + NADH  (cytosol)
   Genes: WP_027277072.1

2. L-allo-Threonine Aldolase, EC 4.1.2.5
   L-Allo-threonine => Acetaldehyde + Glycine  (cytosol)
   Genes: WP_027277241.1 or WP_027278004.1 or WP_051402950.1

3. Threonine aldolase, EC 4.1.2.5
   L-Threonine => Acetaldehyde + Glycine  (cytosol)
   Genes: WP_027277241.1 or WP_027278004.1 or WP_051402950.1

Subsystem: Glycine, serine, alanine, and threonine metabolism